Organism: Chryseobacterium piperi. Proteins placed by automatic annotation (unreviewed entries).

Sub-pathway: L-threonine from L-aspartate
Step 1 of 5: aspartate kinase (EC 2.7.2.4). Genes: IQ37_05695 (A0A086BKP7)
  L-aspartate + ATP = 4-phospho-L-aspartate + ADP [RHEA:23776]
Step 1 of 5: aspartate kinase (EC 2.7.2.4); homoserine dehydrogenase (EC 1.1.1.3). Genes: IQ37_14145 (A0A086B4A2)
  L-aspartate + ATP = 4-phospho-L-aspartate + ADP [RHEA:23776]
  L-homoserine + NAD(+) = L-aspartate 4-semialdehyde + NADH + H(+) [RHEA:15757]
  L-homoserine + NADP(+) = L-aspartate 4-semialdehyde + NADPH + H(+) [RHEA:15761]
Step 2 of 5: aspartate-semialdehyde dehydrogenase (EC 1.2.1.11). Genes: asd (IQ37_00550, A0A086BMZ0)
  L-aspartate 4-semialdehyde + phosphate + NADP(+) = 4-phospho-L-aspartate + NADPH + H(+) [RHEA:24284]
Step 3 of 5: homoserine dehydrogenase (EC 1.1.1.3). Genes: IQ37_12575 (A0A086B8H3)
  L-homoserine + NAD(+) = L-aspartate 4-semialdehyde + NADH + H(+) [RHEA:15757]
  L-homoserine + NADP(+) = L-aspartate 4-semialdehyde + NADPH + H(+) [RHEA:15761]
Step 4 of 5: homoserine kinase (EC 2.7.1.39). Genes: thrB (IQ37_14150, A0A086B4A3)
  L-homoserine + ATP = O-phospho-L-homoserine + ADP + H(+) [RHEA:13985]

Pathway: L-threonine biosynthesis (amino-acid biosynthesis) in Chryseobacterium piperi.
